Pathway: RNA polymerase - Geomonas oryzisoli
KEGG pathway ger03020
Organism: Geomonas oryzisoli (Prokaryotes > Bacteria > Thermodesulfobacteriota > Geomonas)
Projected from a reference pathway through KEGG orthologs, so not all of it need apply to this organism.
Only part of this genome's gene assignments is listed here.
Class: Genetic Information Processing > Transcription

## Genes
- KP004_15460: DNA-directed RNA polymerase subunit alpha [K03040; EC 2.7.7.6]
- rpoB (KP004_15630): DNA-directed RNA polymerase subunit beta [K03043; EC 2.7.7.6]
- rpoC (KP004_15625): DNA-directed RNA polymerase subunit beta' [K03046; EC 2.7.7.6]
- rpoZ (KP004_04445): DNA-directed RNA polymerase subunit omega [K03060; EC 2.7.7.6]
